Organism: Tripterygium wilfordii. Proteins placed by automatic annotation (unreviewed entries).

Sub-pathway: pyridoxal 5'-phosphate from pyridoxamine 5'-phosphate
Step 1 of 1: NAD(P)H-hydrate epimerase (EC 5.1.99.6). Genes: HS088_TW11G00242 (A0A7J7D278), HS088_TW06G00954 (A0A7J7DKI2)
  (6R)-NADPHX = (6S)-NADPHX [RHEA:32227]
  (6R)-NADHX = (6S)-NADHX [RHEA:32215]

Not placed at a step:
Other members. Genes: HS088_TW17G01076 (A0A7J7CHL7), HS088_TW08G00363 (A0A7J7DCI0)

Pathway: pyridoxal 5'-phosphate salvage (cofactor metabolism) in Tripterygium wilfordii.
